Reactions with no subsystem in Frankia sp. (part 2 of 5)
Subsystem of Frankia sp. Ccl3 SEED model (ModelSEED/ProjectNotebooks), a genome-scale metabolic model of Frankia sp.. It holds 568 reactions and 398 genes.

184. Lysophospholipase L1 (2-acylglycerophosphotidate, n-C18:1) (periplasm) (rxn08802), EC 3.1.1.5
   H2O + 1-octadec-11-enoyl-sn-glycerol 3-phosphate <-> H+ + Glycerol-3-phosphate + octadecenoate  (cytosol)
   Genes: peg.2186 or peg.29

185. Phosphatidylglycerol synthase (n-C14:1) (rxn09110), EC 2.7.8.5
   Glycerol-3-phosphate + CDP-1,2-ditetradec-7-enoylglycerol <-> CMP + Phosphatidylglycerophosphate ditetradec-7-enoyl  (cytosol)
   Genes: peg.1344 or peg.1444 or peg.3496

186. glycerol-3-phosphate acyltransferase (C18:1) (rxn08552), EC 2.3.1.15
   Glycerol-3-phosphate + Octadecenoyl-ACP -> ACP + 1-octadec-11-enoyl-sn-glycerol 3-phosphate  (cytosol)
   Genes: peg.3559

187. 1-octadec-7-enoyl-sn-glycerol 3-phosphate O-acyltransferase (n-C18:1) (rxn08089), EC 2.3.1.51
   Octadecenoyl-ACP + 1-octadec-11-enoyl-sn-glycerol 3-phosphate -> ACP + 1,2-dioctadec-11-enoyl-sn-glycerol 3-phosphate  (cytosol)
   Genes: peg.1235 or peg.1439 or peg.2252 or peg.3050

188. CDP-diacylglycerol synthetase (n-C18:1) (rxn08312), EC 2.7.7.41
   CTP + 1,2-dioctadec-11-enoyl-sn-glycerol 3-phosphate <-> PPi + CDP-1,2-dioctadec-11-enoylglycerol  (cytosol)
   Genes: peg.3535

189. Lysophospholipase L2 (2-acylglycerophosphotidate, n-C18:0) (rxn08822), EC 3.1.1.5
   H2O + 2-octadecanoyl-sn-glycerol 3-phosphate <-> H+ + Glycerol-3-phosphate + ocdca  (cytosol)
   Genes: peg.2186 or peg.29

190. glycerol-3-phosphate acyltransferase (C16:0) (rxn08549), EC 2.3.1.15
   Glycerol-3-phosphate + Palmitoyl-ACP -> ACP + 1-hexadecanoyl-sn-glycerol 3-phosphate  (cytosol)
   Genes: peg.3559

191. Lysophospholipase L2 (2-acylglycerophosphotidate, n-C18:0) (rxn10371), EC 3.1.1.5
   H2O + 2-octadecanoyl-sn-glycerol 3-phosphate <-> H+ + Glycerol-3-phosphate + ocdca_C18H35O2  (cytosol)
   Genes: peg.2186 or peg.29

192. Lysophospholipase L2 (2-acylglycerophosphotidate, n-C16:0) (rxn08820), EC 3.1.1.5
   H2O + 2-hexadecanoyl-sn-glycerol 3-phosphate <-> H+ + Glycerol-3-phosphate + Palmitate  (cytosol)
   Genes: peg.2186 or peg.29

193. CTP:sn-glycerol-3-phosphate cytidylyltransferase (rxn00621), EC 2.7.7.39
   CTP + Glycerol-3-phosphate <-> PPi + CDPglycerol  (cytosol)
   Genes: GAP FILLING

194. anteisoheptadecanoyl-lipoteichoic acid synthesis (n=24), linked, unsubstituted (rxn10293), EC 2.7.8.12
   24 CDPglycerol + Diglucosyl-1,2 dianteisoheptadecanoylglycerol <-> 24 CMP + Anteisoheptadecanoyllipoteichoic acid (n=24), linked, unsubstituted  (cytosol)
   Genes: INITIAL GAP FILLING

195. anteisoheptadecanoyl-lipoteichoic acid synthesis (n=24), linked, N-acetylglucosamine substituted (rxn10311), EC 2.7.8.-
   24 UDP-N-acetylglucosamine + Anteisoheptadecanoyllipoteichoic acid (n=24), linked, unsubstituted <-> 24 UDP + Anteisoheptadecanoyllipoteichoic acid (n=24), linked, N-acetyl-D-glucosamine  (cytosol)
   Genes: peg.3673

196. anteisoheptadecanoyl-lipoteichoic acid synthesis (n=24), linked, glucose substituted (rxn10302), EC 2.4.1.52
   24 UDP-glucose + Anteisoheptadecanoyllipoteichoic acid (n=24), linked, unsubstituted <-> 24 UDP + Anteisoheptadecanoyllipoteichoic acid (n=24), linked, glucose substituted  (cytosol)
   Genes: INITIAL GAP FILLING

197. anteisoheptadecanoyl-lipoteichoic acid synthesis (n=24), unlinked, D-alanine substituted (rxn10320)
   24 ATP + 24 D-Alanine + Anteisoheptadecanoyllipoteichoic acid (n=24), linked, unsubstituted -> 24 PPi + 24 AMP + Anteisoheptadecanoyllipoteichoic acid (n=24), linked, D-alanine substituted  (cytosol)
   Genes: INITIAL GAP FILLING

198. Lysophospholipase L1 (2-acylglycerophosphoglycerol, n-C16:0) (periplasm) (rxn08813), EC 3.1.1.5
   H2O + 1-Acyl-sn-glycero-3-phosphoglycerol hexadecanoyl <-> H+ + Palmitate + Glycerophosphoglycerol  (cytosol)
   Genes: peg.2186 or peg.29

199. Lysophospholipase L2 (2-acylglycerophosphoglycerol, n-C16:0) (rxn08848), EC 3.1.1.5
   H2O + 2-Acyl-sn-glycero-3-phosphoglycerol hexadecanoyl <-> H+ + Palmitate + Glycerophosphoglycerol  (cytosol)
   Genes: peg.2186 or peg.29

200. Lysophospholipase L2 (2-acylglycerophosphoglycerol, n-C18:1) (rxn08851), EC 3.1.1.5
   H2O + 2-Acyl-sn-glycero-3-phosphoglycerol octadec-11-enoyl <-> H+ + Glycerophosphoglycerol + octadecenoate  (cytosol)
   Genes: peg.2186 or peg.29

201. Lysophospholipase L1 (2-acylglycerophosphoglycerol, n-C14:0) (periplasm) (rxn08811), EC 3.1.1.5
   H2O + 1-Acyl-sn-glycero-3-phosphoglycerol tetradecanoyl <-> H+ + Glycerophosphoglycerol + Myristic acid  (cytosol)
   Genes: peg.2186 or peg.29

202. Lysophospholipase L2 (2-acylglycerophosphoglycerol, n-C18:0) (rxn10373), EC 3.1.1.5
   H2O + 2-Acyl-sn-glycero-3-phosphoglycerol octadecanoyl <-> H+ + Glycerophosphoglycerol + ocdca_C18H35O2  (cytosol)
   Genes: peg.2186 or peg.29

203. Lysophospholipase L1 (2-acylglycerophosphoglycerol, n-C18:0) (periplasm) (rxn10370), EC 3.1.1.5
   H2O + 1-Acyl-sn-glycero-3-phosphoglycerol octadecanoyl <-> H+ + Glycerophosphoglycerol + ocdca_C18H35O2  (cytosol)
   Genes: peg.2186 or peg.29

204. Lysophospholipase L1 (2-acylglycerophosphoglycerol, n-C12:0) (periplasm) (rxn08810), EC 3.1.1.5
   H2O + 1-Acyl-sn-glycero-3-phosphoglycerol dodecanoyl <-> H+ + ddca + Glycerophosphoglycerol  (cytosol)
   Genes: peg.2186 or peg.29

205. Lysophospholipase L2 (2-acylglycerophosphoethanolamine, n-C12:0) (rxn08838), EC 3.1.1.5
   H2O + 2-Acyl-sn-glycero-3-phosphoethanolamine dodecanoyl <-> H+ + Glycerophosphoethanolamine + ddca  (cytosol)
   Genes: peg.2186 or peg.29

206. Lysophospholipase L1 (2-acylglycerophosphoethanolamine, n-C16:1) (periplasm) (rxn08807), EC 3.1.1.5
   H2O + 1-Acyl-sn-glycero-3-phosphoethanolamine hexadec-9-enoyl <-> H+ + Glycerophosphoethanolamine + hexadecenoate  (cytosol)
   Genes: peg.2186 or peg.29

207. Lysophospholipase L1 (2-acylglycerophosphoethanolamine, n-C18:1) (periplasm) (rxn08809), EC 3.1.1.5
   H2O + L-2-Lysophosphatidylethanolamine <-> H+ + Glycerophosphoethanolamine + octadecenoate  (cytosol)
   Genes: peg.2186 or peg.29

208. Lysophospholipase L2 (2-acylglycerophosphoethanolamine, n-C18:1) (rxn08844), EC 3.1.1.5
   H2O + 2-Acyl-sn-glycero-3-phosphoethanolamine octadec-11-enoyl <-> H+ + Glycerophosphoethanolamine + octadecenoate  (cytosol)
   Genes: peg.2186 or peg.29

209. Lysophospholipase L1 (2-acylglycerophosphoethanolamine, n-C14:0) (periplasm) (rxn08804), EC 3.1.1.5
   H2O + 1-Acyl-sn-glycero-3-phosphoethanolamine tetradecanoyl <-> H+ + Glycerophosphoethanolamine + Myristic acid  (cytosol)
   Genes: peg.2186 or peg.29

210. Lysophospholipase L2 (2-acylglycerophosphoethanolamine, n-C14:0) (rxn08839), EC 3.1.1.5
   H2O + 2-Acyl-sn-glycero-3-phosphoethanolamine tetradecanoyl <-> H+ + Glycerophosphoethanolamine + Myristic acid  (cytosol)
   Genes: peg.2186 or peg.29

211. Lysophospholipase L2 (2-acylglycerophosphoethanolamine, n-C18:0) (rxn08843), EC 3.1.1.5
   H2O + 2-Acyl-sn-glycero-3-phosphoethanolamine (n-C18:0) <-> H+ + Glycerophosphoethanolamine + ocdca  (cytosol)
   Genes: peg.2186 or peg.29

212. Lysophospholipase L1 (2-acylglycerophosphoethanolamine, n-C14:1) (periplasm) (rxn08805), EC 3.1.1.5
   H2O + 1-Acyl-sn-glycero-3-phosphoethanolamine tetradec-7-enoyl <-> H+ + Glycerophosphoethanolamine + tetradecenoate  (cytosol)
   Genes: peg.2186 or peg.29

213. Lysophospholipase L1 (2-acylglycerophosphoethanolamine, n-C12:0) (periplasm) (rxn08803), EC 3.1.1.5
   H2O + 1-Acyl-sn-glycero-3-phosphoethanolamine dodecanoyl <-> H+ + Glycerophosphoethanolamine + ddca  (cytosol)
   Genes: peg.2186 or peg.29

214. Lysophospholipase L2 (2-acylglycerophosphoethanolamine, n-C14:1) (rxn08840), EC 3.1.1.5
   H2O + 2-Acyl-sn-glycero-3-phosphoethanolamine tetradec-7-enoyl <-> H+ + Glycerophosphoethanolamine + tetradecenoate  (cytosol)
   Genes: peg.2186 or peg.29

215. Lysophospholipase L2 (2-acylglycerophosphoglycerol, n-C14:1) (rxn08847), EC 3.1.1.5
   H2O + 2-Acyl-sn-glycero-3-phosphoglycerol tetradec-7-enoyl <-> H+ + Glycerophosphoglycerol + tetradecenoate  (cytosol)
   Genes: peg.2186 or peg.29

216. Lysophospholipase L1 (2-acylglycerophosphoglycerol, n-C18:0) (periplasm) (rxn08815), EC 3.1.1.5
   H2O + 1-Acyl-sn-glycero-3-phosphoglycerol octadecanoyl <-> H+ + ocdca + Glycerophosphoglycerol  (cytosol)
   Genes: peg.2186 or peg.29

217. fatty-acid--CoA ligase (octadecanoate) (rxn09449), EC 6.2.1.3
   ATP + CoA + H+ + ocdca -> PPi + AMP + strcoa  (cytosol)
   Genes: peg.1574 or peg.1583 or (peg.1787 and peg.1789) or peg.1909 or peg.1912 or peg.2025 or peg.2028 or peg.2140 or peg.2311 or peg.2944 or peg.3059 or peg.3234 or peg.3244 or peg.4157

218. Lysophospholipase L2 (2-acylglycerophosphoglycerol, n-C18:0) (rxn08850), EC 3.1.1.5
   H2O + 2-Acyl-sn-glycero-3-phosphoglycerol octadecanoyl <-> H+ + ocdca + Glycerophosphoglycerol  (cytosol)
   Genes: peg.2186 or peg.29

219. Octadecanoate transport via proton symport (rxn10161)
   H+ [extracellular] + ocdca [extracellular] <-> H+ [cytosol] + ocdca [cytosol]
   Genes: GAP FILLING

220. Lysophospholipase L1 (2-acylglycerophosphoglycerol, n-C16:1) (periplasm) (rxn08814), EC 3.1.1.5
   H2O + 1-Acyl-sn-glycero-3-phosphoglycerol hexadec-9-enoyl <-> H+ + Glycerophosphoglycerol + hexadecenoate  (cytosol)
   Genes: peg.2186 or peg.29

221. Lysophospholipase L1 (2-acylglycerophosphoglycerol, n-C18:1) (periplasm) (rxn08816), EC 3.1.1.5
   H2O + 1-Acyl-sn-glycero-3-phosphoglycerol octadec-11-enoyl <-> H+ + Glycerophosphoglycerol + octadecenoate  (cytosol)
   Genes: peg.2186 or peg.29

222. Lysophospholipase L2 (2-acylglycerophosphoglycerol, n-C14:0) (rxn08846), EC 3.1.1.5
   H2O + 2-Acyl-sn-glycero-3-phosphoglycerol tetradecanoyl <-> H+ + Glycerophosphoglycerol + Myristic acid  (cytosol)
   Genes: peg.2186 or peg.29

223. Lysophospholipase L2 (2-acylglycerophosphoglycerol, n-C12:0) (rxn08845), EC 3.1.1.5
   H2O + 2-Acyl-sn-glycero-3-phosphoglycerol dodecanoyl <-> H+ + ddca + Glycerophosphoglycerol  (cytosol)
   Genes: peg.2186 or peg.29

224. Lysophospholipase L2 (2-acylglycerophosphoglycerol, n-C16:1) (rxn08849), EC 3.1.1.5
   H2O + 2-Acyl-sn-glycero-3-phosphoglycerol hexadec-9-enoyl <-> H+ + Glycerophosphoglycerol + hexadecenoate  (cytosol)
   Genes: peg.2186 or peg.29

225. Lysophospholipase L1 (2-acylglycerophosphoglycerol, n-C14:1) (periplasm) (rxn08812), EC 3.1.1.5
   H2O + 1-Acyl-sn-glycero-3-phosphoglycerol tetradec-7-enoyl <-> H+ + Glycerophosphoglycerol + tetradecenoate  (cytosol)
   Genes: peg.2186 or peg.29

226. fatty-acid--CoA ligase (hexadecenoate), peroxisomal (rxn09450), EC 6.2.1.3
   ATP + CoA + H+ + hexadecenoate -> PPi + AMP + Hexadecenoyl-CoA  (cytosol)
   Genes: peg.1574 or peg.1583 or (peg.1787 and peg.1789) or peg.1909 or peg.1912 or peg.2025 or peg.2028 or peg.2140 or peg.2311 or peg.2944 or peg.3059 or peg.3234 or peg.3244 or peg.4157

227. fatty-acid--CoA ligase (tetradecanoate) (rxn05736), EC 6.2.1.3
   ATP + CoA + H+ + Myristic acid -> PPi + AMP + Myristoyl-CoA  (cytosol)
   Genes: peg.1574 or peg.1583 or (peg.1787 and peg.1789) or peg.1909 or peg.1912 or peg.2025 or peg.2028 or peg.2140 or peg.2311 or peg.2944 or peg.3059 or peg.3234 or peg.3244 or peg.4157

228. fatty-acid--CoA ligase (octadecenoate) (rxn09448), EC 6.2.1.3
   ATP + CoA + H+ + octadecenoate -> PPi + AMP + Octadecenoyl-CoA  (cytosol)
   Genes: peg.1574 or peg.1583 or (peg.1787 and peg.1789) or peg.1909 or peg.1912 or peg.2025 or peg.2028 or peg.2140 or peg.2311 or peg.2944 or peg.3059 or peg.3234 or peg.3244 or peg.4157

229. 1-tetradecanoyl-sn-glycerol 3-phosphate O-acyltransferase (n-C12:0) (rxn08083), EC 2.3.1.51
   Dodecanoyl-ACP + 1-dodecanoyl-sn-glycerol 3-phosphate -> ACP + 1,2-didodecanoyl-sn-glycerol 3-phosphate  (cytosol)
   Genes: peg.1235 or peg.1439 or peg.2252 or peg.3050

230. CDP-diacylglycerol synthetase (n-C12:0) (rxn08306), EC 2.7.7.41
   CTP + 1,2-didodecanoyl-sn-glycerol 3-phosphate <-> PPi + CDP-1,2-didodecanoylglycerol  (cytosol)
   Genes: peg.3535

231. 5-methyl-3-oxo-hexanoyl-ACP:NADP+ oxidoreductase (rxn05385), EC 1.1.1.0
   NADPH + H+ + 5-methyl-3-oxo-hexanoyl-ACP <-> NADP + 5-methyl-3-hydroxy-hexanoyl-ACP  (cytosol)
   Genes: peg.1222 or peg.1878 or peg.2096 or peg.2138 or peg.2812 or peg.4056

232. 5-methyl-3-hydroxy-hexanoyl-ACP hydro-lyase (rxn05386), EC 4.2.1.0
   5-methyl-3-hydroxy-hexanoyl-ACP <-> H2O + 5-methyl-trans-hex-2-enoyl-ACP  (cytosol)
   Genes: INITIAL GAP FILLING

233. 5-methyl-trans-hex-2-enoyl-ACP:NAD+ oxidoreductase (A-specific) (rxn05439), EC 1.3.1.0
   NADH + H+ + 5-methyl-trans-hex-2-enoyl-ACP -> NAD + 5-methyl-hexanoyl-ACP  (cytosol)
   Genes: peg.1875

234. 5-methyl-hexanoyl-ACP:malonyl-[acyl-carrier-protein] C-acyltransferase (decarboxylating) (rxn05388), EC 2.3.1.0
   H+ + Malonyl-acyl-carrierprotein- + 5-methyl-hexanoyl-ACP -> CO2 + ACP + 7-methyl-3-oxo-octanoyl-ACP  (cytosol)
   Genes: peg.4101

235. 7-methyl-3-oxo-octanoyl-ACP:NADP+ oxidoreductase (rxn05389), EC 1.1.1.0
   NADPH + H+ + 7-methyl-3-oxo-octanoyl-ACP <-> NADP + 7-methyl-3-hydroxy-octanoyl-ACP  (cytosol)
   Genes: peg.1222 or peg.1878 or peg.2096 or peg.2138 or peg.2812 or peg.4056

236. 7-methyl-3-hydroxy-octanoyl-ACP hydro-lyase (rxn05390), EC 4.2.1.0
   7-methyl-3-hydroxy-octanoyl-ACP <-> H2O + 7-methyl-trans-oct-2-enoyl-ACP  (cytosol)
   Genes: INITIAL GAP FILLING

237. 7-methyl-trans-oct-2-enoyl-ACP:NAD+ oxidoreductase (A-specific) (rxn05440), EC 1.3.1.0
   NADH + H+ + 7-methyl-trans-oct-2-enoyl-ACP -> NAD + 7-methyl-octanoyl-ACP  (cytosol)
   Genes: peg.1875

238. 7-methyl-octanoyl-ACP:malonyl-[acyl-carrier-protein] C-acyltransferase (decarboxylating) (rxn05392), EC 2.3.1.0
   H+ + Malonyl-acyl-carrierprotein- + 7-methyl-octanoyl-ACP -> CO2 + ACP + 9-methyl-3-oxo-decanoyl-ACP  (cytosol)
   Genes: peg.4101

239. 9-methyl-3-oxo-decanoyl-ACP:NADP+ oxidoreductase (rxn05393), EC 1.1.1.0
   NADPH + H+ + 9-methyl-3-oxo-decanoyl-ACP <-> NADP + 9-methyl-3-hydroxy-decanoyl-ACP  (cytosol)
   Genes: peg.1222 or peg.1878 or peg.2096 or peg.2138 or peg.2812 or peg.4056

240. 9-methyl-3-hydroxy-decanoyl-ACP hydro-lyase (rxn05394), EC 4.2.1.0
   9-methyl-3-hydroxy-decanoyl-ACP <-> H2O + 9-methyl-trans-dec-2-enoyl-ACP  (cytosol)
   Genes: INITIAL GAP FILLING

241. 9-methyl-trans-dec-2-enoyl-ACP:NAD+ oxidoreductase (A-specific) (rxn05441), EC 1.3.1.0
   NADH + H+ + 9-methyl-trans-dec-2-enoyl-ACP -> NAD + 9-methyl-decanoyl-ACP  (cytosol)
   Genes: peg.1875

242. 9-methyl-decanoyl-ACP:malonyl-[acyl-carrier-protein] C-acyltransferase (decarboxylating) (rxn05396), EC 2.3.1.0
   H+ + Malonyl-acyl-carrierprotein- + 9-methyl-decanoyl-ACP -> CO2 + ACP + 11-methyl-3-oxo-dodecanoyl-ACP  (cytosol)
   Genes: peg.4101

243. 11-methyl-3-oxo-dodecanoyl-ACP:NADP+ oxidoreductase (rxn05397), EC 1.1.1.0
   NADPH + H+ + 11-methyl-3-oxo-dodecanoyl-ACP <-> NADP + 11-methyl-3-hydroxy-dodecanoyl-ACP  (cytosol)
   Genes: peg.1222 or peg.1878 or peg.2096 or peg.2138 or peg.2812 or peg.4056

244. 11-methyl-3-hydroxy-dodecanoyl-ACP hydro-lyase (rxn05398), EC 4.2.1.0
   11-methyl-3-hydroxy-dodecanoyl-ACP <-> H2O + 11-methyl-trans-dodec-2-enoyl-ACP  (cytosol)
   Genes: INITIAL GAP FILLING

245. 11-methyl-trans-dodec-2-enoyl-ACP:NAD+ oxidoreductase (A-specific) (rxn05442), EC 1.3.1.0
   NADH + H+ + 11-methyl-trans-dodec-2-enoyl-ACP -> NAD + 11-methyl-dodecanoyl-ACP  (cytosol)
   Genes: peg.1875

246. 11-methyl-dodecanoyl-ACP:malonyl-[acyl-carrier-protein] C-acyltransferase (decarboxylating) (rxn05400), EC 2.3.1.0
   H+ + Malonyl-acyl-carrierprotein- + 11-methyl-dodecanoyl-ACP -> CO2 + ACP + 13-methyl-3-oxo-tetra-decanoyl-ACP  (cytosol)
   Genes: peg.4101

247. 13-methyl-3-oxo-tetra-decanoyl-ACP:NADP+ oxidoreductase (rxn05401), EC 1.1.1.0
   NADPH + H+ + 13-methyl-3-oxo-tetra-decanoyl-ACP <-> NADP + 13-methyl-3-hydroxy-tetra-decanoyl-ACP  (cytosol)
   Genes: peg.1222 or peg.1878 or peg.2096 or peg.2138 or peg.2812 or peg.4056

248. 13-methyl-3-hydroxy-tetra-decanoyl-ACP hydro-lyase (rxn05402), EC 4.2.1.0
   13-methyl-3-hydroxy-tetra-decanoyl-ACP <-> H2O + 13-methyl-trans-tetra-dec-2-enoyl-ACP  (cytosol)
   Genes: INITIAL GAP FILLING

249. 13-methyl-trans-tetra-dec-2-enoyl-ACP:NAD+ oxidoreductase (A-specific) (rxn05443), EC 1.3.1.0
   NADH + H+ + 13-methyl-trans-tetra-dec-2-enoyl-ACP -> NAD + 13-methyl-tetra-decanoyl-ACP  (cytosol)
   Genes: peg.1875

250. 13-methyl-tetra-decanoyl-ACP:malonyl-[acyl-carrier-protein] C-acyltransferase (decarboxylating) (rxn05404), EC 2.3.1.0
   H+ + Malonyl-acyl-carrierprotein- + 13-methyl-tetra-decanoyl-ACP -> CO2 + ACP + 15-methyl-3-oxo-hexa-decanoyl-ACP  (cytosol)
   Genes: peg.4101

251. 15-methyl-3-oxo-hexa-decanoyl-ACP:NADP+ oxidoreductase (rxn05405), EC 1.1.1.0
   NADPH + H+ + 15-methyl-3-oxo-hexa-decanoyl-ACP <-> NADP + 15-methyl-3-hydroxy-hexa-decanoyl-ACP  (cytosol)
   Genes: peg.1222 or peg.1878 or peg.2096 or peg.2138 or peg.2812 or peg.4056

252. 15-methyl-3-hydroxy-hexa-decanoyl-ACP hydro-lyase (rxn05406), EC 4.2.1.0
   15-methyl-3-hydroxy-hexa-decanoyl-ACP <-> H2O + 15-methyl-trans-hexa-dec-2-enoyl-ACP  (cytosol)
   Genes: INITIAL GAP FILLING

253. 15-methyl-trans-hexa-dec-2-enoyl-ACP:NAD+ oxidoreductase (A-specific) (rxn05444), EC 1.3.1.0
   NADH + H+ + 15-methyl-trans-hexa-dec-2-enoyl-ACP -> NAD + 15-methyl-hexa-decanoyl-ACP  (cytosol)
   Genes: peg.1875

254. 4-methyl-3-oxo-hexanoyl-ACP:NADP+ oxidoreductase (rxn05360), EC 1.1.1.0
   NADPH + H+ + 4-methyl-3-oxo-hexanoyl-ACP <-> NADP + 4-methyl-3-hydroxy-hexanoyl-ACP  (cytosol)
   Genes: peg.1222 or peg.1878 or peg.2096 or peg.2138 or peg.2812 or peg.4056

255. 4-methyl-3-hydroxy-hexanoyl-ACP hydro-lyase (rxn05361), EC 4.2.1.0
   4-methyl-3-hydroxy-hexanoyl-ACP <-> H2O + 4-methyl-trans-hex-2-enoyl-ACP  (cytosol)
   Genes: INITIAL GAP FILLING

256. 4-methyl-trans-hex-2-enoyl-ACP:NAD+ oxidoreductase (A-specific) (rxn05433), EC 1.3.1.0
   NADH + H+ + 4-methyl-trans-hex-2-enoyl-ACP -> NAD + 4-methyl-hexanoyl-ACP  (cytosol)
   Genes: peg.1875

257. 4-methyl-hexanoyl-ACP:malonyl-[acyl-carrier-protein] C-acyltransferase (decarboxylating) (rxn05363), EC 2.3.1.0
   H+ + Malonyl-acyl-carrierprotein- + 4-methyl-hexanoyl-ACP -> CO2 + ACP + 6-methyl-3-oxo-octanoyl-ACP  (cytosol)
   Genes: peg.4101

258. 6-methyl-3-oxo-octanoyl-ACP:NADP+ oxidoreductase (rxn05364), EC 1.1.1.0
   NADPH + H+ + 6-methyl-3-oxo-octanoyl-ACP <-> NADP + 6-methyl-3-hydroxy-octanoyl-ACP  (cytosol)
   Genes: peg.1222 or peg.1878 or peg.2096 or peg.2138 or peg.2812 or peg.4056

259. 6-methyl-3-hydroxy-octanoyl-ACP hydro-lyase (rxn05365), EC 4.2.1.0
   6-methyl-3-hydroxy-octanoyl-ACP <-> H2O + 6-methyl-trans-oct-2-enoyl-ACP  (cytosol)
   Genes: INITIAL GAP FILLING

260. 6-methyl-trans-oct-2-enoyl-ACP:NAD+ oxidoreductase (A-specific) (rxn05434), EC 1.3.1.0
   NADH + H+ + 6-methyl-trans-oct-2-enoyl-ACP -> NAD + 6-methyl-octanoyl-ACP  (cytosol)
   Genes: peg.1875

261. 6-methyl-octanoyl-ACP:malonyl-[acyl-carrier-protein] C-acyltransferase (decarboxylating) (rxn05367), EC 2.3.1.0
   H+ + Malonyl-acyl-carrierprotein- + 6-methyl-octanoyl-ACP -> CO2 + ACP + 8-methyl-3-oxo-decanoyl-ACP  (cytosol)
   Genes: peg.4101

262. 8-methyl-3-oxo-decanoyl-ACP:NADP+ oxidoreductase (rxn05368), EC 1.1.1.0
   NADPH + H+ + 8-methyl-3-oxo-decanoyl-ACP <-> NADP + 8-methyl-3-hydroxy-decanoyl-ACP  (cytosol)
   Genes: peg.1222 or peg.1878 or peg.2096 or peg.2138 or peg.2812 or peg.4056

263. 8-methyl-3-hydroxy-decanoyl-ACP hydro-lyase (rxn05369), EC 4.2.1.0
   8-methyl-3-hydroxy-decanoyl-ACP <-> H2O + 8-methyl-trans-dec-2-enoyl-ACP  (cytosol)
   Genes: INITIAL GAP FILLING

264. 8-methyl-trans-dec-2-enoyl-ACP:NAD+ oxidoreductase (A-specific) (rxn05435), EC 1.3.1.0
   NADH + H+ + 8-methyl-trans-dec-2-enoyl-ACP -> NAD + 8-methyl-decanoyl-ACP  (cytosol)
   Genes: peg.1875

265. 8-methyl-decanoyl-ACP:malonyl-[acyl-carrier-protein] C-acyltransferase (decarboxylating) (rxn05371), EC 2.3.1.0
   H+ + Malonyl-acyl-carrierprotein- + 8-methyl-decanoyl-ACP -> CO2 + ACP + 10-methyl-3-oxo-dodecanoyl-ACP  (cytosol)
   Genes: peg.4101

266. 10-methyl-3-oxo-dodecanoyl-ACP:NADP+ oxidoreductase (rxn05372), EC 1.1.1.0
   NADPH + H+ + 10-methyl-3-oxo-dodecanoyl-ACP <-> NADP + 10-methyl-3-hydroxy-dodecanoyl-ACP  (cytosol)
   Genes: peg.1222 or peg.1878 or peg.2096 or peg.2138 or peg.2812 or peg.4056

267. 10-methyl-3-hydroxy-dodecanoyl-ACP hydro-lyase (rxn05373), EC 4.2.1.0
   10-methyl-3-hydroxy-dodecanoyl-ACP <-> H2O + 10-methyl-trans-dodec-2-enoyl-ACP  (cytosol)
   Genes: INITIAL GAP FILLING

268. 10-methyl-trans-dodec-2-enoyl-ACP:NAD+ oxidoreductase (A-specific) (rxn05436), EC 1.3.1.0
   NADH + H+ + 10-methyl-trans-dodec-2-enoyl-ACP -> NAD + 10-methyl-dodecanoyl-ACP  (cytosol)
   Genes: peg.1875

269. 10-methyl-dodecanoyl-ACP:malonyl-[acyl-carrier-protein] C-acyltransferase (decarboxylating) (rxn05375), EC 2.3.1.0
   H+ + Malonyl-acyl-carrierprotein- + 10-methyl-dodecanoyl-ACP -> CO2 + ACP + 12-methyl-3-oxo-tetra-decanoyl-ACP  (cytosol)
   Genes: peg.4101

270. 12-methyl-3-oxo-tetra-decanoyl-ACP:NADP+ oxidoreductase (rxn05376), EC 1.1.1.0
   NADPH + H+ + 12-methyl-3-oxo-tetra-decanoyl-ACP <-> NADP + 12-methyl-3-hydroxy-tetra-decanoyl-ACP  (cytosol)
   Genes: peg.1222 or peg.1878 or peg.2096 or peg.2138 or peg.2812 or peg.4056

271. 12-methyl-3-hydroxy-tetra-decanoyl-ACP hydro-lyase (rxn05377), EC 4.2.1.0
   12-methyl-3-hydroxy-tetra-decanoyl-ACP <-> H2O + 12-methyl-trans-tetra-dec-2-enoyl-ACP  (cytosol)
   Genes: INITIAL GAP FILLING

272. 12-methyl-trans-tetra-dec-2-enoyl-ACP:NAD+ oxidoreductase (A-specific) (rxn05437), EC 1.3.1.0
   NADH + H+ + 12-methyl-trans-tetra-dec-2-enoyl-ACP -> NAD + 12-methyl-tetra-decanoyl-ACP  (cytosol)
   Genes: peg.1875

273. 12-methyl-tetra-decanoyl-ACP:malonyl-[acyl-carrier-protein] C-acyltransferase (decarboxylating) (rxn05379), EC 2.3.1.0
   H+ + Malonyl-acyl-carrierprotein- + 12-methyl-tetra-decanoyl-ACP -> CO2 + ACP + 14-methyl-3-oxo-hexa-decanoyl-ACP  (cytosol)
   Genes: peg.4101

274. 14-methyl-3-oxo-hexa-decanoyl-ACP:NADP+ oxidoreductase (rxn05380), EC 1.1.1.0
   NADPH + H+ + 14-methyl-3-oxo-hexa-decanoyl-ACP <-> NADP + 14-methyl-3-hydroxy-hexa-decanoyl-ACP  (cytosol)
   Genes: peg.1222 or peg.1878 or peg.2096 or peg.2138 or peg.2812 or peg.4056

275. 14-methyl-3-hydroxy-hexa-decanoyl-ACP hydro-lyase (rxn05381), EC 4.2.1.0
   14-methyl-3-hydroxy-hexa-decanoyl-ACP <-> H2O + 14-methyl-trans-hexa-dec-2-enoyl-ACP  (cytosol)
   Genes: INITIAL GAP FILLING

276. 14-methyl-trans-hexa-dec-2-enoyl-ACP:NAD+ oxidoreductase (A-specific) (rxn05438), EC 1.3.1.0
   NADH + H+ + 14-methyl-trans-hexa-dec-2-enoyl-ACP -> NAD + 14-methyl-hexa-decanoyl-ACP  (cytosol)
   Genes: peg.1875

277. 4-methyl-3-oxo-pentanoyl-ACP:NADP+ oxidoreductase (rxn05410), EC 1.1.1.0
   NADPH + H+ + 4-methyl-3-oxo-pentanoyl-ACP <-> NADP + 4-methyl-3-hydroxy-pentanoyl-ACP  (cytosol)
   Genes: peg.1222 or peg.1878 or peg.2096 or peg.2138 or peg.2812 or peg.4056

278. 1-tetradec-7-enoyl-sn-glycerol 3-phosphate O-acyltransferase (n-C14:1) (rxn08085), EC 2.3.1.51
   Tetradecenoyl-ACP + 1-tetradec-7-enoyl-sn-glycerol 3-phosphate -> ACP + 1,2-ditetradec-7-enoyl-sn-glycerol 3-phosphate  (cytosol)
   Genes: peg.1235 or peg.1439 or peg.2252 or peg.3050

279. CDP-diacylglycerol synthetase (n-C14:1) (rxn08308), EC 2.7.7.41
   CTP + 1,2-ditetradec-7-enoyl-sn-glycerol 3-phosphate <-> PPi + CDP-1,2-ditetradec-7-enoylglycerol  (cytosol)
   Genes: peg.3535

280. FE3t4 (rxn05292)
   fe3 [extracellular] -> fe3 [cytosol]
   Genes: peg.2558

281. Fe(II):oxygen oxidoreductase (rxn00056), EC 1.16.3.1
   O2 + 4 H+ + 4 Fe2+ <-> 2 H2O + 4 fe3  (cytosol)
   Genes: peg.3493

282. succinate dehyrdogenase (rxn10126)
   FADH2 + Ubiquinone-8 -> FAD + Ubiquinol-8  (cytosol)
   Genes: (peg.3425 and peg.3426) or (peg.667 and peg.668 and peg.669 and peg.670)

283. Lysophospholipase L1 (2-acylglycerophosphoethanolamine, n-C18:0) (periplasm) (rxn08808), EC 3.1.1.5
   H2O + H+ + L-2-Lysophosphatidylethanolamine -> Glycerophosphoethanolamine + ocdca  (cytosol)
   Genes: peg.2186 or peg.29

284. (S)-Hydroxyhexanoyl-CoA hydro-lyase (rxn03250), EC 4.2.1.17
   (S)-Hydroxyhexanoyl-CoA <-> H2O + (2E)-Hexenoyl-CoA  (cytosol)
   Genes: peg.1311 or peg.2427 or peg.2824 or peg.3619

285. acyl-CoA dehydrogenase (hexanoyl-CoA) (rxn10010), EC 1.3.99.3
   NADH + H+ + (2E)-Hexenoyl-CoA -> NAD + Hexanoyl-CoA  (cytosol)
   Genes: peg.1530 or peg.2391 or peg.2402 or peg.3004 or peg.929

286. D-Glucose-ABC transport (rxn05147), EC 7.5.2.-
   H2O [cytosol] + ATP [cytosol] + D-Glucose [extracellular] -> ADP [cytosol] + Phosphate [cytosol] + D-Glucose [cytosol] + H+ [cytosol]
   Genes: peg.453

287. alpha,alpha-Trehalose-6-phosphate phosphoglucohydrolase (rxn00606), EC 3.2.1.93
   H2O + Trehalose 6-phosphate <-> D-Glucose + D-glucose-6-phosphate  (cytosol)
   Genes: GAP FILLING

288. alpha-D-Glucose 6-phosphate ketol-isomerase (rxn01977), EC 5.1.3.15
   D-glucose-6-phosphate <-> beta-D-Glucose 6-phosphate  (cytosol)
   Genes: peg.44

289. NADPH:NAD+ oxidoreductase (B-specific) (rxn00083), EC 1.6.1.1
   NAD + NADPH <-> NADH + NADP  (cytosol)
   Genes: (peg.2909 and peg.2910 and peg.2911) or peg.3838

290. FACOAL170(ISO) (rxn05252), EC 6.2.1.3
   ATP + CoA + H+ + fa11 -> PPi + AMP + fa11coa  (cytosol)
   Genes: peg.1574 or peg.1583 or (peg.1787 and peg.1789) or peg.1909 or peg.1912 or peg.2025 or peg.2028 or peg.2140 or peg.2311 or peg.2944 or peg.3059 or peg.3234 or peg.3244 or peg.4157

291. Ammonia transport via diffusion (rxn05466)
   NH3 [extracellular] <-> NH3 [cytosol]
   Genes: peg.414

292. Heme O synthase (rxn08707), EC 2.5.1.-
   H2O + Heme + Farnesyldiphosphate <-> PPi + hemeO  (cytosol)
   Genes: peg.1630

293. L-Arabinose-ABC transport (rxn05173)
   H2O [cytosol] + ATP [cytosol] + L-Arabinose [extracellular] -> ADP [cytosol] + Phosphate [cytosol] + H+ [cytosol] + L-Arabinose [cytosol]
   Genes: peg.453

294. L-Arabitol:NADP+ 1-oxidoreductase (rxn01291), EC 1.1.1.21
   NADP + L-Lyxitol <-> NADPH + H+ + L-Arabinose  (cytosol)
   Genes: peg.1156

295. Propanoate:CoA ligase (ADP-forming) (rxn00669), EC 6.2.1.13
   ATP + CoA + Propionate <-> ADP + Phosphate + Propionyl-CoA  (cytosol)
   Genes: peg.3620 or peg.3981

296. Dipeptide transport via ABC system (met-ala) (rxn05536), EC 3.A.1.5.-
   H2O [cytosol] + ATP [cytosol] + met-L-ala-L [extracellular] -> ADP [cytosol] + Phosphate [cytosol] + H+ [cytosol] + met-L-ala-L [cytosol]
   Genes: peg.182 or (peg.2093 and peg.2094) or peg.2389 or (peg.2730 and peg.2731)

297. aminopeptidase (rxn12636)
   H2O + H+ + met-L-ala-L <-> L-Alanine + L-Methionine  (cytosol)
   Genes: peg.1144 or peg.3095 or peg.3791 or peg.593

298. aminopeptidase (rxn12644), EC 3.4.11.2
   H2O + ala-L-Thr-L <-> L-Alanine + L-Threonine  (cytosol)
   Genes: peg.1144 or peg.3095 or peg.3791 or peg.593

299. aminopeptidase (rxn12643), EC 3.4.11.2
   H2O + Ala-Leu <-> L-Alanine + L-Leucine  (cytosol)
   Genes: peg.1144 or peg.3095 or peg.3791 or peg.593

300. Protein synthesis (B. subtilis) (rxn05296)
   0.4928 L-Glutamate + 0.7723 Glycine + 0.5051 L-Alanine + 0.6114 L-Lysine + 0.2801 L-Aspartate + 0.3653 L-Arginine + 0.4928 L-Glutamine + 0.4091 L-Serine + 0.2145 L-Methionine + 0.1028 L-Tryptophan + 0.3329 L-Phenylalanine + 0.2097 L-Tyrosine + 0.1073 L-Cysteine + 0.6555 L-Leucine + 0.1546 L-Histidine + 0.3041 L-Proline + 0.2801 L-Asparagine + 0.5807 L-Valine + 0.3526 L-Threonine + 0.5107 L-Isoleucine <-> Protein  (cytosol)
   Genes: (peg.1203 and peg.1204 and peg.1244 and peg.1258 and peg.1296 and peg.1364 and peg.1406 and peg.1848 and peg.2671 and peg.3109 and peg.3138 and peg.3139 and peg.3142 and peg.3143 and peg.3152 and peg.3176 and peg.3181 and peg.3505 and peg.3513 and peg.3538 and peg.3547 and peg.3551 and peg.3560 and peg.3565 and peg.3599 and peg.3601 and peg.3602 and peg.3678 and peg.3856 and peg.3901 and peg.410 and peg.4202 and peg.4218 and peg.4264 and peg.4470 and peg.4471 and peg.4473 and peg.4499 and peg.482 and peg.552 and peg.559 and peg.560 and peg.561 and peg.566 and peg.567 and peg.570 and peg.571 and peg.572 and peg.573 and peg.574 and peg.575 and peg.576 and peg.577 and peg.578 and peg.579 and peg.580 and peg.581 and peg.582 and peg.583 and peg.584 and peg.585 and peg.586 and peg.587 and peg.588 and peg.589 and peg.590 and peg.595 and peg.596 and peg.597 and peg.598 and peg.600 and peg.603 and peg.604 and peg.681) or (peg.1203 and peg.1204 and peg.1244 and peg.1258 and peg.1296 and peg.1364 and peg.1406 and peg.2671 and peg.3109 and peg.3138 and peg.3139 and peg.3142 and peg.3143 and peg.3152 and peg.3176 and peg.3181 and peg.3505 and peg.3513 and peg.3538 and peg.3547 and peg.3551 and peg.3560 and peg.3565 and peg.3599 and peg.3601 and peg.3602 and peg.3678 and peg.3856 and peg.3901 and peg.3918 and peg.410 and peg.4202 and peg.4218 and peg.4264 and peg.4470 and peg.4471 and peg.4473 and peg.4499 and peg.482 and peg.552 and peg.559 and peg.560 and peg.561 and peg.566 and peg.567 and peg.570 and peg.571 and peg.572 and peg.573 and peg.574 and peg.575 and peg.576 and peg.577 and peg.578 and peg.579 and peg.580 and peg.581 and peg.582 and peg.583 and peg.584 and peg.585 and peg.586 and peg.587 and peg.588 and peg.589 and peg.590 and peg.595 and peg.596 and peg.597 and peg.598 and peg.600 and peg.603 and peg.604 and peg.681)

301. aminopeptidase (rxn12642), EC 3.4.11.2
   H2O + Ala-His <-> L-Alanine + L-Histidine  (cytosol)
   Genes: peg.1144 or peg.3095 or peg.3791 or peg.593

302. N-Acetylmuramoyl-Ala amidohydrolase (rxn02875), EC 3.5.1.28
   H2O + N-Acetylmuramoyl-Ala <-> L-Alanine + N-Acetyl-D-muramoate  (cytosol)
   Genes: peg.4407

303. aminopeptidase (rxn12639), EC 3.4.11.2
   H2O + Ala-Gln <-> L-Alanine + L-Glutamine  (cytosol)
   Genes: peg.1144 or peg.3095 or peg.3791 or peg.593

304. aminopeptidase (rxn12641), EC 3.4.13.18
   H2O + L-alanylglycine <-> Glycine + L-Alanine  (cytosol)
   Genes: peg.1144 or peg.3095 or peg.3791 or peg.593

305. Gly-Try aminopeptidase (rxn12847), EC 3.4.11.2
   H2O + Gly-Tyr <-> Glycine + L-Tyrosine  (cytosol)
   Genes: peg.1144 or peg.3095 or peg.3791 or peg.593

306. Gly-Phe aminopeptidase (rxn12846), EC 3.4.11.2
   H2O + Gly-Phe <-> Glycine + L-Phenylalanine  (cytosol)
   Genes: peg.1144 or peg.3095 or peg.3791 or peg.593

307. aminopeptidase (rxn12637), EC 3.4.11.2
   H2O + gly-asp-L <-> Glycine + L-Aspartate  (cytosol)
   Genes: peg.1144 or peg.3095 or peg.3791 or peg.593

308. aldehyde dehydrogenase (aminoacetaldehyde, NAD) (rxn05735)
   H2O + NAD + Aminoacetaldehyde <-> NADH + Glycine + 2 H+  (cytosol)
   Genes: peg.2907

309. Gly-Leu aminopeptidase (rxn12845), EC 3.4.11.2
   H2O + Gly-Leu <-> Glycine + L-Leucine  (cytosol)
   Genes: peg.1144 or peg.3095 or peg.3791 or peg.593

310. aminopeptidase (rxn12635), EC 3.4.11.2
   H2O + Gly-Met <-> Glycine + L-Methionine  (cytosol)
   Genes: peg.1144 or peg.3095 or peg.3791 or peg.593

311. Gly-Cys aminopeptidase (rxn12844), EC 3.4.11.2
   H2O + Gly-Cys <-> Glycine + L-Cysteine  (cytosol)
   Genes: peg.1144 or peg.3095 or peg.3791 or peg.593

312. aminopeptidase (rxn12634)
   H2O + gly-glu-L <-> L-Glutamate + Glycine  (cytosol)
   Genes: peg.1144 or peg.3095 or peg.3791 or peg.593

313. 4-Aminobutanoate:2-oxoglutarate aminotransferase (rxn01204), EC 2.6.1.19
   2-Oxoglutarate + GABA <-> L-Glutamate + 4-Oxobutanoate  (cytosol)
   Genes: peg.3779

314. aminopeptidase (rxn12640)
   H2O + ala-L-glu-L <-> L-Glutamate + L-Alanine  (cytosol)
   Genes: peg.1144 or peg.3095 or peg.3791 or peg.593

315. L-Glutamate 1-carboxy-lyase (rxn00194), EC 4.1.1.15
   L-Glutamate + H+ -> CO2 + GABA  (cytosol)
   Genes: peg.178

316. 4-aminobutanal:NAD+ 1-oxidoreductase (rxn01851), EC 1.2.1.3
   H2O + NAD + 4-Aminobutanal <-> NADH + 2 H+ + GABA  (cytosol)
   Genes: peg.2907 or peg.3733

317. 4-Aminobutyraldehyde:NAD+ oxidoreductase (rxn01459), EC 1.2.1.3
   H2O + NADP + 4-Aminobutanal <-> NADPH + 2 H+ + GABA  (cytosol)
   Genes: peg.2907

318. 4-Hydroxy-L-glutamate:2-oxoglutarate aminotransferase (rxn02339), EC 2.6.1.23
   2-Oxoglutarate + 4-Hydroxy-L-glutamate <-> L-Glutamate + 4-Hydroxy-2-oxoglutarate  (cytosol)
   Genes: peg.555

319. 10-Formyltetrahydrofolate:L-glutamate ligase (ADP-forming) (rxn01210), EC 6.3.2.12
   ATP + L-Glutamate + 10-Formyltetrahydrofolate -> ADP + Phosphate + H+ + 10-Formyl-THF-L-glutamate  (cytosol)
   Genes: peg.1191 and peg.1192

320. aminopeptidase (rxn12633), EC 3.4.11.2
   H2O + ala-L-asp-L <-> L-Alanine + L-Aspartate  (cytosol)
   Genes: peg.1144 or peg.3095 or peg.3791 or peg.593

321. UDP-N-acetylmuramate:L-alanine ligase (ADP-forming) (rxn02286), EC 6.3.2.8
   ATP + L-Alanine + UDP-MurNAc -> ADP + Phosphate + H+ + UDP-N-acetylmuramoyl-L-alanine  (cytosol)
   Genes: peg.1399

322. UDP-N-acetylmuramoyl-L-alanine:D-glutamate ligase(ADP-forming) (rxn02008), EC 6.3.2.9
   ATP + D-Glutamate + UDP-N-acetylmuramoyl-L-alanine -> ADP + Phosphate + H+ + UDP-N-acetylmuramoyl-L-alanyl-D-glutamate  (cytosol)
   Genes: peg.1395

323. Carbamoyl-phosphate:L-aspartate carbamoyltransferase (rxn01018), EC 2.1.3.2
   L-Aspartate + Carbamoylphosphate -> Phosphate + 2 H+ + N-Carbamoyl-L-aspartate  (cytosol)
   Genes: peg.3164

324. (S)-Dihydroorotate amidohydrolase (rxn01465), EC 3.5.2.3
   H2O + S-Dihydroorotate <-> H+ + N-Carbamoyl-L-aspartate  (cytosol)
   Genes: peg.3163

325. L-Aspartic acid:oxygen oxidoreductase (deaminating) (rxn00262), EC 1.4.3.2
   H2O + O2 + L-Aspartate -> NH3 + H2O2 + Oxaloacetate  (cytosol)
   Genes: peg.4328